A KEGG organism pathway
Organism: Torulaspora globosa (Eukaryotes > Fungi > Ascomycetes > Saccharomycetes)
Projected from a reference pathway through KEGG orthologs, so not all of it need apply to this organism.

## Reactions
- L-Methionine => S-Adenosyl-L-methionine. Orthophosphate + Diphosphate + S-Adenosyl-L-methionine <=> ATP + L-Methionine + H2O (R00177, EC 2.5.1.6). Catalysed by S-adenosylmethionine synthetase: HG536_0B00760.
- 3-Dehydroshikimate => 3,5-Dehydroshikimate. 3-Dehydroshikimate + NADP+ <=> 3,5-Dehydroshikimate + NADPH + H+ (R12885, EC 1.1.1.25). Catalysed by pentafunctional AROM polypeptide: HG536_0C01670.

The pathway described above: Biosynthesis of various plant secondary metabolites - Torulaspora globosa
KEGG pathway tgb00999
Class: Metabolism > Biosynthesis of other secondary metabolites
